Protoporphyrin-IX biosynthesis in Pontibacter ummariensis

Class: Porphyrin-containing compound metabolism. Proteins placed by automatic annotation (unreviewed entries).

Sub-pathway: 5-aminolevulinate from L-glutamyl-tRNA(Glu)
Step 1 of 2: glutamyl-tRNA reductase (EC 1.2.1.70). Genes: hemA (SAMN06296052_108177, A0A239FG32), hemA (SAMN06296052_11234, A0A239GUM9), hemA (SAMN06296052_12040, A0A239J4I3)
  (S)-4-amino-5-oxopentanoate + tRNA(Glu) + NADP(+) = L-glutamyl-tRNA(Glu) + NADPH + H(+) [RHEA:12344]
Step 2 of 2: glutamate-1-semialdehyde 2,1-aminomutase (EC 5.4.3.8). Genes: hemL (SAMN06296052_104228, A0A239DG70)
  (S)-4-amino-5-oxopentanoate = 5-aminolevulinate [RHEA:14265]

Sub-pathway: coproporphyrinogen-III from 5-aminolevulinate
Step 1 of 4: porphobilinogen synthase (EC 4.2.1.24). Genes: SAMN06296052_112109 (A0A239H1X6)
  2 5-aminolevulinate = porphobilinogen + 2 H2O + H(+) [RHEA:24064]
Step 4 of 4: uroporphyrinogen decarboxylase (EC 4.1.1.37). Genes: hemE (SAMN06296052_101407, A0A239BIQ9)
  uroporphyrinogen III + 4 H(+) = coproporphyrinogen III + 4 CO2 [RHEA:19865]

Sub-pathway: protoporphyrinogen-IX from coproporphyrinogen-III (AdoMet route)
Step 1 of 1: coproporphyrinogen dehydrogenase (EC 1.3.98.3). Genes: SAMN06296052_11173 (A0A239GHS3)
  coproporphyrinogen III + 2 S-adenosyl-L-methionine = protoporphyrinogen IX + 2 5'-deoxyadenosine + 2 L-methionine + 2 CO2 [RHEA:15425]

Sub-pathway: protoporphyrin-IX from protoporphyrinogen-IX
Step 1 of 1. Genes: SAMN06296052_11172 (A0A239GIW0)
  protoporphyrinogen IX + 3 A = protoporphyrin IX + 3 AH2 [RHEA:62000]
